EMBL GEMs Cellulomonas gilvus ATCC 13127: Pyrimidine metabolism
Organism: Cellulomonas gilvus ATCC 13127
4 reactions and 3 genes.
The model file names no subsystems; reactions are grouped by the subsystem or pathway that their identifiers have in BiGG, VMH, KEGG or MetaCyc, so a group may be only a fragment of its pathway.

1. DCTP deaminase (DCTPD2), EC 3.5.4.13
   CTP + H+ + H2O -> Ammonium + UTP  (cytosol)
   Genes: WP_041574232.1

2. Pyrimidine-nucleoside phosphorylase (cytosine) (PYNP1), EC 2.4.2.2
   Cytosine + Alpha-D-Ribose 1-phosphate -> Cytidine + Phosphate  (cytosol)

3. ITP:cytidine 5'-phosphotransferase (ITCY), EC 2.7.1.48
   Cytidine + ITP -> CMP + H+ + IDP  (cytosol)
   Genes: WP_013883966.1 or WP_013885155.1

4. Uridine kinase (ITP:Uridine) (URIK3), EC 2.7.1.48
   ITP + Uridine -> H+ + IDP + UMP  (cytosol)
   Genes: WP_013883966.1 or WP_013885155.1

Genes: WP_041574232.1, WP_013883966.1, WP_013885155.1